A KEGG organism pathway
Organism: Stenotrophomonas muris (Prokaryotes > Bacteria > other Gammaproteobacteria > Stenotrophomonas)
Projected from a reference pathway through KEGG orthologs, so not all of it need apply to this organism.
Only part of this genome's gene assignments is listed here.

Reaction sequence 1 (genes listed for only part of it)
Step 1: Glycine + Lipoylprotein => [Protein]-S8-aminomethyldihydrolipoyllysine + CO2. Reaction R03425.
Step 2: [Protein]-S8-aminomethyldihydrolipoyllysine + Tetrahydrofolate <=> Dihydrolipoylprotein + 5,10-Methylenetetrahydrofolate + Ammonia (R04125, EC 2.1.2.10). Catalysed by glycine cleavage system T protein (aminomethyltransferase): gcvT (ACUVWM_15855).
Step 3: Dihydrolipoylprotein => Lipoylprotein. Dihydrolipoylprotein + NAD+ <=> Lipoylprotein + NADH + H+ (R03815, EC 1.8.1.4). Catalysed by dihydrolipoyl dehydrogenase: lpdA (ACUVWM_13560), lpdA (ACUVWM_18240).
Step 4: From the substrate of step 2: Glycine + Tetrahydrofolate => Ammonia + 5,10-Methylenetetrahydrofolate. Glycine + Tetrahydrofolate + NAD+ <=> 5,10-Methylenetetrahydrofolate + Ammonia + CO2 + NADH + H+ (R01221, EC 1.4.1.27). Catalysed by dihydrolipoyl dehydrogenase: lpdA; glycine cleavage system T protein (aminomethyltransferase): gcvT.

Further reactions
- L-Aspartate => 4-Phospho-L-aspartate. ATP + L-Aspartate <=> ADP + 4-Phospho-L-aspartate (R00480, EC 2.7.2.4). Catalysed by bifunctional aspartokinase / homoserine dehydrogenase 1: thrA (ACUVWM_09280).
- L-Aspartate 4-semialdehyde <=> L-Homoserine. L-Homoserine + NAD+ <=> L-Aspartate 4-semialdehyde + NADH + H+ (R01773, EC 1.1.1.3). Catalysed by bifunctional aspartokinase / homoserine dehydrogenase 1: thrA.
- L-Aspartate 4-semialdehyde <=> L-Homoserine. L-Homoserine + NADP+ <=> L-Aspartate 4-semialdehyde + NADPH + H+ (R01775, EC 1.1.1.3). Catalysed by bifunctional aspartokinase / homoserine dehydrogenase 1: thrA.
- 3-Phosphonooxypyruvate <=> O-Phospho-L-serine. O-Phospho-L-serine + 2-Oxoglutarate <=> 3-Phosphonooxypyruvate + L-Glutamate (R04173, EC 2.6.1.52). Catalysed by phosphoserine aminotransferase: serC (ACUVWM_13075).
- Choline => Betaine aldehyde. Choline + Acceptor <=> Betaine aldehyde + Reduced acceptor (R01025, EC 1.1.99.1). Catalysed by choline dehydrogenase: betA (ACUVWM_09665).
- Glycine <=> L-2-Amino-3-oxobutanoic acid. Acetyl-CoA + Glycine <=> CoA + L-2-Amino-3-oxobutanoic acid (R00371, EC 2.3.1.29). Catalysed by glycine C-acetyltransferase: kbl (ACUVWM_04230).
- 2-Phospho-D-glycerate <=> 3-Phospho-D-glycerate (R01518, EC 5.4.2.11). Catalysed by 2,3-bisphosphoglycerate-dependent phosphoglycerate mutase: gpmA (ACUVWM_06460).

The pathway described above: Glycine, serine and threonine metabolism - Stenotrophomonas muris
KEGG pathway smud00260
Class: Metabolism > Amino acid metabolism
